Pathway: Glycerophospholipid metabolism - Halobacterium litoreum
KEGG pathway hlu00564
Organism: Halobacterium litoreum (Prokaryotes > Archaea > Methanobacteriota > Halobacterium)
The steps and any description are KEGG's general ones. This genome's genes are matched to them by orthology.
Class: Metabolism > Lipid metabolism

## Reactions
- sn-Glycerol 3-phosphate <=> Glycerone phosphate. sn-Glycerol 3-phosphate + FAD <=> Glycerone phosphate + FADH2 (R00848, EC 1.1.5.3). Catalysed by glycerol-3-phosphate dehydrogenase: glpA (LT972_07235); glycerol-3-phosphate dehydrogenase subunit B: glpB (LT972_07240).

## Other genes on the map
- LT972_07245: anaerobic glycerol-3-phosphate dehydrogenase subunit
